MapMan bin: RNA processing > pre-mRNA splicing > spliceosome-associated non-snRNP MOS4-associated complex (MAC) > associated components > component SKIP/MAC6
Species: Trifolium pratense
Database: MapMan bin assignment (PLAZA 5.0)
Identifier: 16.2.5.2.2
Parent bin: RNA processing > pre-mRNA splicing > spliceosome-associated non-snRNP MOS4-associated complex (MAC) > associated components

Genes assigned to this bin (3):
- TPR.G26332
- TPR.G14199
- TPR.G35643
